Proteasomal Pup-dependent pathway in Micrococcus endophyticus

Class: Protein degradation. Proteins placed by automatic annotation (unreviewed entries).

Other members. Genes: pup (HDA33_000683, A0A4Y8ZID9), pafA (HDA33_000682, A0A7W9JHQ1)
